# Alanine, aspartate and glutamate metabolism - Sinocyclocheilus rhinocerous
KEGG pathway srx00250
Organism: Sinocyclocheilus rhinocerous (Eukaryotes > Animals > Fishes > Cypriniformes)
Projected from a reference pathway through KEGG orthologs, so not all of it need apply to this organism.
Class: Metabolism > Amino acid metabolism

[GABA (gamma-Aminobutyrate) shunt (module M00027, complete in this genome)]
1. L-Glutamate => 4-Aminobutanoate. L-Glutamate <=> 4-Aminobutanoate + CO2 (R00261, EC 4.1.1.15). Catalysed by glutamate decarboxylase: 107709080, 107714838, 107739130, 107742980, gad1a (107745249), 107746600, gad2 (107758352).
2. 4-Aminobutanoate <=> Succinate semialdehyde. 4-Aminobutanoate + 2-Oxoglutarate <=> Succinate semialdehyde + L-Glutamate (R01648, EC 2.6.1.19). Catalysed by 4-aminobutyrate aminotransferase / (S)-3-amino-2-methylpropionate transaminase: 107733848, 107738621.
3. Succinate semialdehyde => Succinate. Succinate semialdehyde + NAD+ + H2O <=> Succinate + NADH + H+ (R00713, EC 1.2.1.24). Catalysed by succinate-semialdehyde dehydrogenase: 107705391, 107755744.

[Further reactions]
* L-Glutamate <=> Ammonia + 2-Oxoglutarate. L-Glutamate + NAD+ + H2O <=> 2-Oxoglutarate + Ammonia + NADH + H+ (R00243, EC 1.4.1.3). Catalysed by glutamate dehydrogenase (NAD(P)+): 107725450, glud1b (107739271), 107743560, 107749346.
* L-Glutamate <=> Ammonia + 2-Oxoglutarate. L-Glutamate + NADP+ + H2O <=> 2-Oxoglutarate + Ammonia + NADPH + H+ (R00248, EC 1.4.1.3). Catalysed by glutamate dehydrogenase (NAD(P)+): 107725450, glud1b, 107743560, 107749346.
* L-Glutamate => L-Glutamine. ATP + L-Glutamate + Ammonia <=> ADP + Orthophosphate + L-Glutamine (R00253, EC 6.3.1.2). Catalysed by glutamine synthetase: 107710552, 107732203, 107733907, 107736929, glulc (107739708), 107757425.
* L-Glutamine => Ammonia + L-Glutamate. L-Glutamine + H2O <=> L-Glutamate + Ammonia (R00256, EC 3.5.1.2, 6.3.5.5). Catalysed by glutaminase: 107714384, glsb (107728921), 107731259, 107739327, 107745412, 107745788, glsl (107753549), 107754246; carbamoyl-phosphate synthase / aspartate carbamoyltransferase / dihydroorotase: cad (107727603).
* Ammonia => Carbamoyl phosphate. 2 ATP + Ammonia + CO2 + H2O <=> 2 ADP + Orthophosphate + Carbamoyl phosphate (R00149, EC 6.3.4.16). Catalysed by carbamoyl-phosphate synthase (ammonia): 107741925.
* L-Glutamine => Carbamoyl phosphate. 2 ATP + L-Glutamine + HCO3- + H2O <=> 2 ADP + Orthophosphate + L-Glutamate + Carbamoyl phosphate (R00575, EC 6.3.5.5). Catalysed by carbamoyl-phosphate synthase / aspartate carbamoyltransferase / dihydroorotase: cad.
* 2-Oxoglutaramate => 2-Oxoglutarate. 2-Oxoglutaramate + H2O <=> 2-Oxoglutarate + Ammonia (R00269, EC 3.5.1.3). Catalysed by omega-amidase: nit2 (107711027).
* L-Glutamine => D-Glucosamine 6-phosphate. L-Glutamine + D-Fructose 6-phosphate <=> L-Glutamate + D-Glucosamine 6-phosphate (R00768, EC 2.6.1.16). Catalysed by glutamine---fructose-6-phosphate transaminase (isomerizing): 107710818, 107749915, 107752562, 107756803.
* L-Glutamine => 5-Phosphoribosylamine. 5-Phosphoribosylamine + Diphosphate + L-Glutamate <=> L-Glutamine + 5-Phospho-alpha-D-ribose 1-diphosphate + H2O (R01072, EC 2.4.2.14). Catalysed by amidophosphoribosyltransferase: 107721366, 107737308.
* (S)-1-Pyrroline-5-carboxylate <=> L-Glutamate. (S)-1-Pyrroline-5-carboxylate + NAD+ + 2 H2O <=> L-Glutamate + NADH + H+ (R00707, EC 1.2.1.88). Catalysed by 1-pyrroline-5-carboxylate dehydrogenase: aldh4a1 (107706550), aldh4a1 (107712945).
* (S)-1-Pyrroline-5-carboxylate <=> L-Glutamate. (S)-1-Pyrroline-5-carboxylate + NADP+ + 2 H2O <=> L-Glutamate + NADPH + H+ (R00708, EC 1.2.1.88). Catalysed by 1-pyrroline-5-carboxylate dehydrogenase: aldh4a1.
* Citrate => beta-Citryl-L-glutamate. ATP + Citrate + L-Glutamate <=> ADP + Orthophosphate + beta-Citryl-L-glutamate (R10677, EC 6.3.1.17). Catalysed by beta-citrylglutamate/N-acetylaspartylglutamate synthase: 107711947, 107717536.
* L-Alanine <=> Pyruvate. L-Alanine + 2-Oxoglutarate <=> Pyruvate + L-Glutamate (R00258, EC 2.6.1.2). Catalysed by alanine transaminase: 107708276, 107708598, 107721111, 107723139, gptl (107739185), 107747508, 107757776.
* L-Alanine => Pyruvate. L-Alanine + Glyoxylate <=> Pyruvate + Glycine (R00369, EC 2.6.1.44). Catalysed by alanine-glyoxylate transaminase / (R)-3-amino-2-methylpropionate-pyruvate transaminase: 107719064, 107739667; alanine-glyoxylate transaminase / serine-glyoxylate transaminase / serine-pyruvate transaminase: 107718120, 107722583, 107752655.
* 2-Oxosuccinamate => Oxaloacetate. 2-Oxosuccinamate + H2O <=> Oxaloacetate + Ammonia (R00348, EC 3.5.1.3). Catalysed by omega-amidase: nit2.
* L-Aspartate <=> Oxaloacetate. L-Aspartate + 2-Oxoglutarate <=> Oxaloacetate + L-Glutamate (R00355, EC 2.6.1.1). Catalysed by aspartate aminotransferase, cytoplasmic: 107719213, 107725565, got1 (107747261); aspartate aminotransferase, mitochondrial: 107707915, 107711578, 107726360, 107738675.
* L-Aspartate => Oxaloacetate. L-Aspartate + H2O + Oxygen <=> Oxaloacetate + Ammonia + Hydrogen peroxide (R00357, EC 1.4.3.2). Catalysed by L-amino-acid oxidase: 107709125, 107717264.
* D-Aspartate => Oxaloacetate. D-Aspartate + H2O + Oxygen <=> Oxaloacetate + Ammonia + Hydrogen peroxide (R00359, EC 1.4.3.1). Catalysed by D-aspartate oxidase: 107710420.
* L-Asparagine => L-Aspartate. L-Asparagine + H2O <=> L-Aspartate + Ammonia (R00485, EC 3.5.1.1). Catalysed by L-asparaginase / beta-aspartyl-peptidase: 107716290, asrgl1 (107718839), 107725445, 107743598.
* L-Aspartate => N-Acetyl-L-aspartate. Acetyl-CoA + L-Aspartate <=> CoA + N-Acetyl-L-aspartate (R00487, EC 2.3.1.17). Catalysed by aspartate N-acetyltransferase: 107741469, aspnat (107753918).
* N-Acetyl-L-aspartate => L-Aspartate. N-Acetyl-L-aspartate + H2O <=> Acetate + L-Aspartate (R00488, EC 3.5.1.15). Catalysed by aspartoacylase: aspa (107712162), 107731059.
* L-Aspartate <=> L-Asparagine. ATP + L-Aspartate + L-Glutamine + H2O <=> AMP + Diphosphate + L-Asparagine + L-Glutamate (R00578, EC 6.3.5.4). Catalysed by asparagine synthase (glutamine-hydrolysing): 107731557, 107754811.
* L-Aspartate => N6-(1,2-Dicarboxyethyl)-AMP. GTP + IMP + L-Aspartate <=> GDP + Orthophosphate + N6-(1,2-Dicarboxyethyl)-AMP (R01135, EC 6.3.4.4). Catalysed by adenylosuccinate synthase: 107715360, adss1 (107716041), 107726566, 107733748, 107747588, adss2l (107756158).
* N6-(1,2-Dicarboxyethyl)-AMP => Fumarate. N6-(1,2-Dicarboxyethyl)-AMP <=> Fumarate + AMP (R01083, EC 4.3.2.2). Catalysed by adenylosuccinate lyase: 107710036, adsl (107740606).
* L-Aspartate => N-Carbamoyl-L-aspartate. Carbamoyl phosphate + L-Aspartate <=> Orthophosphate + N-Carbamoyl-L-aspartate (R01397, EC 2.1.3.2). Catalysed by carbamoyl-phosphate synthase / aspartate carbamoyltransferase / dihydroorotase: cad.
* L-Aspartate => N-(L-Arginino)succinate. ATP + L-Citrulline + L-Aspartate <=> AMP + Diphosphate + N-(L-Arginino)succinate (R01954, EC 6.3.4.5). Catalysed by argininosuccinate synthase: 107724805, ass1 (107740768).
* N-(L-Arginino)succinate => Fumarate. N-(L-Arginino)succinate <=> Fumarate + L-Arginine (R01086, EC 4.3.2.1). Catalysed by argininosuccinate lyase: asl (107749924).
* N-Acetyl-L-aspartate => N-Acetylaspartylglutamate. ATP + N-Acetyl-L-aspartate + L-Glutamate <=> ADP + Orthophosphate + N-Acetylaspartylglutamate (R10678, EC 6.3.2.41). Catalysed by beta-citrylglutamate/N-acetylaspartylglutamate synthase: 107711947, 107717536.

[Compounds on the reference map, across all species]
Ammonia; Pyruvate; L-Glutamate; 2-Oxoglutarate; Oxaloacetate; L-Alanine; Succinate; L-Aspartate; L-Glutamine; Fumarate; L-Asparagine; Citrate; Carbamoyl phosphate; Succinate semialdehyde; 4-Aminobutanoate; D-Glucosamine 6-phosphate; D-Aspartate; N-Carbamoyl-L-aspartate; 2-Oxoglutaramate; N-Acetyl-L-aspartate; 2-Oxosuccinamate; 5-Phosphoribosylamine; N-(L-Arginino)succinate; N6-(1,2-Dicarboxyethyl)-AMP; (S)-1-Pyrroline-5-carboxylate; N-Acetylaspartylglutamate; beta-Citryl-L-glutamate; N-Acetylaspartylglutamylglutamate

[Modules complete in this genome]
* GABA (gamma-Aminobutyrate) shunt (M00027)

[Related pathways]
* Glycolysis / Gluconeogenesis; Citrate cycle (TCA cycle); Arginine biosynthesis; Purine metabolism; Pyrimidine metabolism; Glycine, serine and threonine metabolism; Arginine and proline metabolism; Histidine metabolism; beta-Alanine metabolism; D-Amino acid metabolism; Glutathione metabolism; Amino sugar and nucleotide sugar metabolism; Pyruvate metabolism; Glyoxylate and dicarboxylate metabolism; Butanoate metabolism; Nicotinate and nicotinamide metabolism; Pantothenate and CoA biosynthesis; Porphyrin metabolism; Nitrogen metabolism
